Gut microbiome atlas model msp_0666: Pentose phosphate pathway
Organism: unclassified Coriobacteriia (metagenomic species pangenome msp_0666)
12 reactions.
The model file names no subsystems; reactions are grouped by the subsystem or pathway that their identifiers have in BiGG, VMH, KEGG or MetaCyc, so a group may be only a fragment of its pathway.

reaction | equation | compartment | EC | gene rule | PMID
rxn00778: D-Ribose 1,5-phosphomutase | Ribose 1-phosphate <-> ribose-5-phosphate | cytosol | 5.4.2.2, 5.4.2.7 | - | -
rxn00770: ATP:D-ribose-5-phosphate pyrophosphotransferase | ATP + ribose-5-phosphate -> AMP + PRPP | cytosol | 2.7.6.1 | - | -
rxn00777: D-Ribose-5-phosphate ketol-isomerase | ribose-5-phosphate <-> D-Ribulose5-phosphate | cytosol | 5.3.1.6 | - | -
rxn01116: D-Ribulose-5-phosphate 3-epimerase | D-Ribulose5-phosphate <-> D-Xylulose5-phosphate | cytosol | 5.1.3.1 | - | -
rxn01108: beta-D-Glucose:NAD+ 1-oxoreductase | NAD + beta-D-Glucose <-> NADH + H+ + Gluconolactone | cytosol | 1.1.1.47 | - | -
rxn01109: beta-D-Glucose:NADP+ 1-oxoreductase | NADP + beta-D-Glucose <-> NADPH + H+ + Gluconolactone | cytosol | 1.1.1.47 | - | -
rxn01123: ATP:2-dehydro-3-deoxy-D-gluconate 6-phosphotransferase | ATP + 2-keto-3-deoxygluconate -> ADP + 2-Keto-3-deoxy-6-phosphogluconate | cytosol | 2.7.1.45 | - | -
rxn01200: Sedoheptulose-7-phosphate:D-glyceraldehyde-3-phosphate | Glyceraldehyde3-phosphate + Sedoheptulose7-phosphate -> ribose-5-phosphate + D-Xylulose5-phosphate | cytosol | 2.2.1.1 | - | -
rxn01333: Sedoheptulose-7-phosphate:D-glyceraldehyde-3-phosphate | Glyceraldehyde3-phosphate + Sedoheptulose7-phosphate <-> D-fructose-6-phosphate + D-Erythrose4-phosphate | cytosol | 2.2.1.2 | - | -
rxn01476: 6-Phospho-D-glucono-1,5-lactone lactonohydrolase | H2O + 6-phospho-D-glucono-1-5-lactone -> H+ + 6-Phospho-D-gluconate | cytosol | 3.1.1.31 | - | -
rxn14108: glyceraldehyde ferredoxin oxidoreductase | H2O + D-Glyceraldehyde + Oxidizedferredoxin <-> H+ + Glycerate + Reducedferredoxin | cytosol | 1.2.7.5 | - | -
rxn08647: glycerate kinase | ATP + Glycerate -> ADP + 2-Phospho-D-glycerate | cytosol | 2.7.1.31 | - | -